Phytohormone action > brassinosteroid > biosynthesis > 3-epi-6-deoxocathasterone 23-monooxygenase
Durio zibethinus, MapMan bin assignment (PLAZA 5.0)

Identifier: 11.3.1.4
Parent bin: Phytohormone action > brassinosteroid > biosynthesis

Genes assigned to this bin (5):
Duzib147G0697, Duzib187G0291, Duzib192G0530, Duzib235G0593, Duzib264G1280
